MapMan bin: External stimuli response > toxic compounds > arsenic > vacuolar sequestration
Species: Lonicera japonica
Database: MapMan bin assignment (PLAZA 5.0)
Identifier: 26.7.2.4
Parent bin: External stimuli response > toxic compounds > arsenic
Child terms with annotated genes: External stimuli response > toxic compounds > arsenic > vacuolar sequestration > glutathione S-conjugate transporter (3)

External stimuli response > toxic compounds > arsenic > vacuolar sequestration > glutathione S-conjugate transporter (3):
- Lj1C1166G16
- Lj2C326G4
- Lj1C1166T6
